Organism: Streptomyces scabichelini. Proteins placed by automatic annotation (unreviewed entries).

Member: diacylglycerol O-acyltransferase (EC 2.3.1.20). Genes: G5C60_17800 (A0A6G4V5M8)
  an acyl-CoA + a 1,2-diacyl-sn-glycerol = a triacyl-sn-glycerol + CoA [RHEA:10868]

Pathway: triacylglycerol biosynthesis (glycerolipid metabolism) in Streptomyces scabichelini.
